Pathway: Peptidoglycan biosynthesis - Tessaracoccus sp. T2.5-30
KEGG pathway tez00550
Organism: Tessaracoccus sp. T2.5-30 (Prokaryotes > Bacteria > Actinomycetota > Tessaracoccus)
The steps and any description are KEGG's general ones. This genome's genes are matched to them by orthology.
Class: Metabolism > Glycan biosynthesis and metabolism

[Reactions]
- UDP-N-acetyl-alpha-D-glucosamine => UDP-N-acetyl-3-(1-carboxyvinyl)-D-glucosamine. Phosphoenolpyruvate + UDP-N-acetyl-alpha-D-glucosamine <=> UDP-N-acetyl-3-(1-carboxyvinyl)-D-glucosamine + Orthophosphate (R00660, EC 2.5.1.7). Catalysed by UDP-N-acetylglucosamine 1-carboxyvinyltransferase: BKM78_00580.
- UDP-N-acetyl-3-(1-carboxyvinyl)-D-glucosamine => UDP-N-acetylmuramate. UDP-N-acetylmuramate + NAD+ <=> UDP-N-acetyl-3-(1-carboxyvinyl)-D-glucosamine + NADH + H+ (R03191, EC 1.3.1.98). Catalysed by UDP-N-acetylmuramate dehydrogenase: BKM78_11930.
- UDP-N-acetylmuramate => UDP-N-acetylmuramoyl-L-alanine. ATP + UDP-N-acetylmuramate + L-Alanine <=> ADP + Orthophosphate + UDP-N-acetylmuramoyl-L-alanine (R03193, EC 6.3.2.8). Catalysed by UDP-N-acetylmuramate--alanine ligase: BKM78_12965.
- UDP-N-acetylmuramoyl-L-alanine => UDP-N-acetylmuramoyl-L-alanyl-D-glutamate. ATP + UDP-N-acetylmuramoyl-L-alanine + D-Glutamate <=> ADP + Orthophosphate + UDP-N-acetylmuramoyl-L-alanyl-D-glutamate (R02783, EC 6.3.2.9). Catalysed by UDP-N-acetylmuramoylalanine--D-glutamate ligase: BKM78_12950.
- UDP-N-acetylmuramoyl-L-alanyl-gamma-D-glutamyl-L-lysine + D-Alanyl-D-alanine => UDPMurNAc(oyl-L-Ala-D-gamma-Glu-L-Lys-D-Ala-D-Ala). ATP + UDP-N-acetylmuramoyl-L-alanyl-gamma-D-glutamyl-L-lysine + D-Alanyl-D-alanine <=> ADP + Orthophosphate + UDPMurNAc(oyl-L-Ala-D-gamma-Glu-L-Lys-D-Ala-D-Ala) (R04573, EC 6.3.2.10). Catalysed by UDP-N-acetylmuramoyl-tripeptide--D-alanyl-D-alanine ligase: BKM78_09645, BKM78_12940.
- UDPMurNAc(oyl-L-Ala-D-gamma-Glu-L-Lys-D-Ala-D-Ala) + di-trans,poly-cis-Undecaprenyl phosphate => MurAc(oyl-L-Ala-D-gamma-Glu-L-Lys-D-Ala-D-Ala)-diphospho-undecaprenol. UDPMurNAc(oyl-L-Ala-D-gamma-Glu-L-Lys-D-Ala-D-Ala) + di-trans,poly-cis-Undecaprenyl phosphate <=> UMP + MurAc(oyl-L-Ala-D-gamma-Glu-L-Lys-D-Ala-D-Ala)-diphospho-undecaprenol (R05629, EC 2.7.8.13). Catalysed by phospho-N-acetylmuramoyl-pentapeptide-transferase: BKM78_12945.
- MurAc(oyl-L-Ala-D-gamma-Glu-L-Lys-D-Ala-D-Ala)-diphospho-undecaprenol => Undecaprenyl-diphospho-N-acetylmuramoyl-(N-acetylglucosamine)-L-alanyl-gamma-D-glutamyl-L-lysyl-D-alanyl-D-alanine. MurAc(oyl-L-Ala-D-gamma-Glu-L-Lys-D-Ala-D-Ala)-diphospho-undecaprenol + UDP-N-acetyl-alpha-D-glucosamine <=> Undecaprenyl-diphospho-N-acetylmuramoyl-(N-acetylglucosamine)-L-alanyl-gamma-D-glutamyl-L-lysyl-D-alanyl-D-alanine + UDP (R05662, EC 2.4.1.227). Catalysed by UDP-N-acetylglucosamine--N-acetylmuramyl-(pentapeptide) pyrophosphoryl-undecaprenol N-acetylglucosamine transferase: BKM78_12960.
- UDP-N-acetylmuramoyl-L-alanyl-D-glutamate => UDP-N-acetylmuramoyl-L-alanyl-gamma-D-glutamyl-meso-2,6-diaminopimelate. ATP + UDP-N-acetylmuramoyl-L-alanyl-D-glutamate + meso-2,6-Diaminoheptanedioate <=> ADP + Orthophosphate + UDP-N-acetylmuramoyl-L-alanyl-gamma-D-glutamyl-meso-2,6-diaminopimelate (R02788, EC 6.3.2.13). Catalysed by UDP-N-acetylmuramoyl-L-alanyl-D-glutamate--2,6-diaminopimelate ligase: BKM78_12935.
- UDP-N-acetylmuramoyl-L-alanyl-gamma-D-glutamyl-meso-2,6-diaminopimelate + D-Alanyl-D-alanine => UDP-N-acetylmuramoyl-L-alanyl-D-glutamyl-6-carboxy-L-lysyl-D-alanyl-D-alanine. ATP + UDP-N-acetylmuramoyl-L-alanyl-gamma-D-glutamyl-meso-2,6-diaminopimelate + D-Alanyl-D-alanine <=> ADP + Orthophosphate + UDP-N-acetylmuramoyl-L-alanyl-D-glutamyl-6-carboxy-L-lysyl-D-alanyl-D-alanine (R04617, EC 6.3.2.10). Catalysed by UDP-N-acetylmuramoyl-tripeptide--D-alanyl-D-alanine ligase: BKM78_09645, BKM78_12940.
- UDP-N-acetylmuramoyl-L-alanyl-D-glutamyl-6-carboxy-L-lysyl-D-alanyl-D-alanine + di-trans,poly-cis-Undecaprenyl phosphate => Undecaprenyl-diphospho-N-acetylmuramoyl-L-alanyl-D-glutamyl-meso-2,6-diaminopimeloyl-D-alanyl-D-alanine. UDP-N-acetylmuramoyl-L-alanyl-D-glutamyl-6-carboxy-L-lysyl-D-alanyl-D-alanine + di-trans,poly-cis-Undecaprenyl phosphate <=> UMP + Undecaprenyl-diphospho-N-acetylmuramoyl-L-alanyl-D-glutamyl-meso-2,6-diaminopimeloyl-D-alanyl-D-alanine (R05630, EC 2.7.8.13). Catalysed by phospho-N-acetylmuramoyl-pentapeptide-transferase: BKM78_12945.
- Undecaprenyl-diphospho-N-acetylmuramoyl-L-alanyl-D-glutamyl-meso-2,6-diaminopimeloyl-D-alanyl-D-alanine => Undecaprenyl-diphospho-N-acetylmuramoyl-(N-acetylglucosamine)-L-alanyl-D-glutamyl-meso-2,6-diaminopimeloyl-D-alanyl-D-alanine. Undecaprenyl-diphospho-N-acetylmuramoyl-L-alanyl-D-glutamyl-meso-2,6-diaminopimeloyl-D-alanyl-D-alanine + UDP-N-acetyl-alpha-D-glucosamine <=> Undecaprenyl-diphospho-N-acetylmuramoyl-(N-acetylglucosamine)-L-alanyl-D-glutamyl-meso-2,6-diaminopimeloyl-D-alanyl-D-alanine + UDP (R05032, EC 2.4.1.227). Catalysed by UDP-N-acetylglucosamine--N-acetylmuramyl-(pentapeptide) pyrophosphoryl-undecaprenol N-acetylglucosamine transferase: BKM78_12960.
- UDP-N-acetyl-3-(1-carboxyvinyl)-D-glucosamine => UDP-N-acetylmuramate. UDP-N-acetylmuramate + NADP+ <=> UDP-N-acetyl-3-(1-carboxyvinyl)-D-glucosamine + NADPH + H+ (R03192, EC 1.3.1.98). Catalysed by UDP-N-acetylmuramate dehydrogenase: BKM78_11930.
- D-Alanine <=> D-Alanyl-D-alanine. ATP + 2 D-Alanine <=> ADP + Orthophosphate + D-Alanyl-D-alanine (R01150, EC 6.3.2.4). Catalysed by D-alanine-D-alanine ligase: BKM78_08075.
- di-trans,poly-cis-Undecaprenyl diphosphate => di-trans,poly-cis-Undecaprenyl phosphate. di-trans,poly-cis-Undecaprenyl diphosphate + H2O <=> di-trans,poly-cis-Undecaprenyl phosphate + Orthophosphate (R05627, EC 3.6.1.27). Catalysed by undecaprenyl-diphosphatase: BKM78_02640.

[Other genes on the map]
- BKM78_01955: D-alanine--D-alanine ligase
- BKM78_09295: cell division protein [K03588; EC 2.4.99.28]
- BKM78_12955: putative lipid II flippase FtsW [K03588; EC 2.4.99.28]
- BKM78_12930: hypothetical protein [K03587; EC 3.4.16.4]
- BKM78_09290: cell division protein FtsI [K05364]
- BKM78_10795: D-alanyl-D-alanine carboxypeptidase/D-alanyl-D-alanine-endopeptidase [K07259; EC 3.4.16.4, 3.4.21.-]
